Tetrahydrofolate biosynthesis in Pseudoxanthomonas indica

Class: Cofactor biosynthesis. Proteins placed by automatic annotation (unreviewed entries).

Sub-pathway: 2-amino-4-hydroxy-6-hydroxymethyl-7,8-dihydropteridine diphosphate from 7,8-dihydroneopterin triphosphate
Step 3 of 4: dihydroneopterin aldolase (EC 4.1.2.25); 7,8-dihydroneopterin epimerase (EC 5.1.99.8). Genes: SAMN06296058_2066 (A0A1T5KUX9)
  7,8-dihydroneopterin = 6-hydroxymethyl-7,8-dihydropterin + glycolaldehyde [RHEA:10540]
  7,8-dihydroneopterin = 7,8-dihydromonapterin [RHEA:45328]

Sub-pathway: 7,8-dihydrofolate from 2-amino-4-hydroxy-6-hydroxymethyl-7,8-dihydropteridine diphosphate and 4-aminobenzoate
Step 1 of 2: dihydropteroate synthase (EC 2.5.1.15). Genes: SAMN06296058_2904 (A0A1T5LQA4)
  (7,8-dihydropterin-6-yl)methyl diphosphate + 4-aminobenzoate = 7,8-dihydropteroate + diphosphate [RHEA:19949]
Step 2 of 2: tetrahydrofolate synthase (EC 6.3.2.17); dihydrofolate synthase (EC 6.3.2.12). Genes: SAMN06296058_2798 (A0A1T5LN90)
  (6S)-5,6,7,8-tetrahydrofolyl-(gamma-L-Glu)(n) + L-glutamate + ATP = (6S)-5,6,7,8-tetrahydrofolyl-(gamma-L-Glu)(n+1) + ADP + phosphate + H(+) [RHEA:10580]
  7,8-dihydropteroate + L-glutamate + ATP = 7,8-dihydrofolate + ADP + phosphate + H(+) [RHEA:23584]
  (6R)-5,10-methylenetetrahydrofolyl-(gamma-L-Glu)(n) + L-glutamate + ATP = (6R)-5,10-methylenetetrahydrofolyl-(gamma-L-Glu)(n+1) + ADP + phosphate + H(+) [RHEA:51912]
  10-formyltetrahydrofolyl-(gamma-L-Glu)(n) + L-glutamate + ATP = 10-formyltetrahydrofolyl-(gamma-L-Glu)(n+1) + ADP + phosphate + H(+) [RHEA:51904]

Sub-pathway: 5,6,7,8-tetrahydrofolate from 7,8-dihydrofolate
Step 1 of 1: dihydrofolate reductase (EC 1.5.1.3). Genes: SAMN06296058_2586 (A0A1T5LJ06)
  (6S)-5,6,7,8-tetrahydrofolate + NADP(+) = 7,8-dihydrofolate + NADPH + H(+) [RHEA:15009]

Not placed at a step:
Other members. Genes: SAMN06296058_0416 (A0A1T5J1H6), SAMN06296058_2067 (A0A1T5KV17)
